Organism: Solanum tuberosum
Source: MapMan bin assignment (Mercator4 v7, UniTato)

Genes assigned to this bin (2):
- Soltu.DM.02G034390
- Soltu.DM.03G024350

MapMan bin: 26 > 10 > 2 > 3
Identifier: 26.10.2.3
Parent bin: 26 > 10 > 2
